A KEGG organism pathway
Organism: Streptomyces griseoaurantiacus (Prokaryotes > Bacteria > Actinomycetota > Streptomyces)
Genes are placed on KEGG's reference pathway by orthology. The organism may not use every step.
Only part of this genome's gene assignments is listed here.

[Reaction sequence 1 (genes listed for only part of it)]
Step 1: Phosphoenolpyruvate => Oxaloacetate. Orthophosphate + Oxaloacetate <=> H2O + Phosphoenolpyruvate + CO2 (R00345, EC 4.1.1.31). Catalysed by phosphoenolpyruvate carboxylase: ppc (V9K83_19555).
Step 2: Oxaloacetate => (S)-Malate. Reaction R00343.
Step 3: (S)-Malate <=> Pyruvate + CO2. Reaction R00216.
Step 4: Pyruvate => Phosphoenolpyruvate. ATP + Pyruvate + Orthophosphate <=> AMP + Phosphoenolpyruvate + Diphosphate (R00206, EC 2.7.9.1). Catalysed by pyruvate, orthophosphate dikinase: ppdK (V9K83_03550), ppdK (V9K83_22670).

[Further reactions]
* D-Glyceraldehyde 3-phosphate <=> Glycerone phosphate (R01015, EC 5.3.1.1). Catalysed by triosephosphate isomerase (TIM): tpiA (V9K83_25150).
* D-Fructose 1,6-bisphosphate => D-Fructose 6-phosphate. D-Fructose 1,6-bisphosphate + H2O <=> D-Fructose 6-phosphate + Orthophosphate (R00762, EC 3.1.3.11). Catalysed by fructose-1,6-bisphosphatase II: glpX (V9K83_11580).
* D-Fructose 6-phosphate + D-Glyceraldehyde 3-phosphate <=> D-Erythrose 4-phosphate + D-Xylulose 5-phosphate (R01067, EC 2.2.1.1). Catalysed by transketolase: V9K83_05600.
* D-Erythrose 4-phosphate + D-Fructose 6-phosphate => Sedoheptulose 7-phosphate + D-Glyceraldehyde 3-phosphate. Sedoheptulose 7-phosphate + D-Glyceraldehyde 3-phosphate <=> D-Erythrose 4-phosphate + D-Fructose 6-phosphate (R08575, EC 2.2.1.2). Catalysed by transaldolase: tal (V9K83_05020), tal (V9K83_25185).
* Sedoheptulose 7-phosphate + D-Glyceraldehyde 3-phosphate <=> D-Ribose 5-phosphate + D-Xylulose 5-phosphate (R01641, EC 2.2.1.1). Catalysed by transketolase: V9K83_05600.
* D-Xylulose 5-phosphate => D-Ribulose 5-phosphate. D-Ribulose 5-phosphate <=> D-Xylulose 5-phosphate (R01529, EC 5.1.3.1). Catalysed by ribulose-phosphate 3-epimerase: rpe (V9K83_27310).

Name of this pathway: Carbon fixation in photosynthetic organisms - Streptomyces griseoaurantiacus
KEGG pathway sgrs00710
Class: Metabolism > Energy metabolism
